L-serine biosynthesis in Amblyomma triste

Class: Amino-acid biosynthesis. Proteins placed by automatic annotation (unreviewed entries).

Sub-pathway: L-serine from 3-phospho-D-glycerate
Step 2 of 3: phosphoserine transaminase (EC 2.6.1.52). Genes: A0A023GJ94
  O-phospho-L-serine + 2-oxoglutarate = 3-phosphooxypyruvate + L-glutamate [RHEA:14329]
  4-(phosphooxy)-L-threonine + 2-oxoglutarate = (R)-3-hydroxy-2-oxo-4-phosphooxybutanoate + L-glutamate [RHEA:16573]

Not placed at a step:
Other members. Genes: A0A023GJ55
